L-arginine biosynthesis in Luteimonas aestuarii

Class: Amino-acid biosynthesis. Proteins placed by automatic annotation (unreviewed entries).

Sub-pathway: N(2)-acetyl-L-ornithine from L-glutamate
Step 2 of 4: acetylglutamate kinase (EC 2.7.2.8). Genes: E2F46_13890 (A0A4R5TJP8)
  N-acetyl-L-glutamate + ATP = N-acetyl-L-glutamyl 5-phosphate + ADP [RHEA:14629]
Step 3 of 4: N-acetyl-gamma-glutamyl-phosphate reductase (EC 1.2.1.38). Genes: argC (E2F46_13900, A0A4R5TK88)
  N-acetyl-L-glutamate 5-semialdehyde + phosphate + NADP(+) = N-acetyl-L-glutamyl 5-phosphate + NADPH + H(+) [RHEA:21588]
Step 4 of 4: acetylornithine transaminase (EC 2.6.1.11). Genes: argD (E2F46_11495, A0A4R5TTA8)
  N(2)-acetyl-L-ornithine + 2-oxoglutarate = N-acetyl-L-glutamate 5-semialdehyde + L-glutamate [RHEA:18049]

Sub-pathway: carbamoyl phosphate from bicarbonate
Step 1 of 1: carbamoyl-phosphate synthase (glutamine-hydrolyzing) (EC 6.3.5.5). Genes: carA (E2F46_10875, A0A4R5TTC6)
  hydrogencarbonate + L-glutamine + 2 ATP + H2O = carbamoyl phosphate + L-glutamate + 2 ADP + phosphate + 2 H(+) [RHEA:18633]
  L-glutamine + H2O = L-glutamate + NH4(+) [RHEA:15889]
Step 1 of 1: carbamoyl-phosphate synthase (glutamine-hydrolyzing) (EC 6.3.5.5); carbamoyl-phosphate synthase (ammonia) (EC 6.3.4.16). Genes: carB (E2F46_10865, A0A4R5TN86)
  hydrogencarbonate + L-glutamine + 2 ATP + H2O = carbamoyl phosphate + L-glutamate + 2 ADP + phosphate + 2 H(+) [RHEA:18633]
  hydrogencarbonate + NH4(+) + 2 ATP = carbamoyl phosphate + 2 ADP + phosphate + 2 H(+) [RHEA:18029]

Sub-pathway: L-arginine from L-ornithine and carbamoyl phosphate
Step 3 of 3: argininosuccinate lyase (EC 4.3.2.1). Genes: argH (E2F46_13905, A0A4R5TR47)
  2-(N(omega)-L-arginino)succinate = fumarate + L-arginine [RHEA:24020]

Not placed at a step:
Member: N-acetylornithine carbamoyltransferase (EC 2.1.3.9). Genes: argF' (E2F46_13870, A0A4R5TQ99)
  N(2)-acetyl-L-ornithine + carbamoyl phosphate = N(2)-acetyl-L-citrulline + phosphate + H(+) [RHEA:18609]
Member. Genes: argE' (E2F46_13885, A0A4R5TT08)
  N(2)-acetyl-L-citrulline + H2O = L-citrulline + acetate [RHEA:61092]
Other members. Genes: E2F46_13875 (A0A4R5TLG0)
